EMBL GEMs Novosphingobium resinovorum SA1: Glyoxylate Metabolism
Organism: Novosphingobium resinovorum SA1
3 reactions and 3 genes.
The model file names no subsystems; reactions are grouped by the subsystem or pathway that their identifiers have in BiGG, VMH, KEGG or MetaCyc, so a group may be only a fragment of its pathway.

reaction | equation | compartment | EC | gene rule | PMID
GLYCK: Glycerate kinase | ATP + (R)-Glycerate => 3-Phospho-D-glycerate + ADP + H+ | cytosol | 2.7.1.31 | BES08_RS00260 [WP_069707358_1] | -
GLYCLTDx: Glycolate dehydrogenase (NAD) | Glyoxylate + H+ + NADH => Glycolate + NAD+ | cytosol | 1.1.1.79 | BES08_RS03045 [WP_036522889_1] or BES08_RS06370 [WP_069709169_1] | -
GLYCLTDy: Glycolate dehydrogenase (NADP) | Glyoxylate + H+ + NADPH => Glycolate + NADP+ | cytosol | 1.1.1.79 | BES08_RS03045 [WP_036522889_1] or BES08_RS06370 [WP_069709169_1] | -

Genes: BES08_RS00260, BES08_RS03045, BES08_RS06370